L-homocysteine biosynthesis in Bradyrhizobium nanningense

Class: Amino-acid biosynthesis. Proteins placed by automatic annotation (unreviewed entries).

Sub-pathway: L-homocysteine from S-adenosyl-L-homocysteine
Step 1 of 1: adenosylhomocysteinase (EC 3.13.2.1). Genes: ahcY (XH99_12505, A0A4Q0S7P6)
  S-adenosyl-L-homocysteine + H2O = L-homocysteine + adenosine [RHEA:21708]
